Organism: Conidiobolus coronatus NRRL 28638. Proteins placed by automatic annotation (unreviewed entries).

Sub-pathway: prephenate from chorismate
Step 1 of 1: chorismate mutase (EC 5.4.99.5). Genes: CONCODRAFT_82258 (A0A137NY03), CONCODRAFT_50469 (A0A137P3S3)
  chorismate = prephenate [RHEA:13897]

Pathway: prephenate biosynthesis (metabolic intermediate biosynthesis) in Conidiobolus coronatus NRRL 28638.
